Coenzyme metabolism > chlorophyll metabolism > chlorophyll catabolism > chlorophyll b reductase complex > component NYC1
Brassica napus, MapMan bin assignment (PLAZA 5.0)

Identifier: 7.13.2.4.1
Parent bin: Coenzyme metabolism > chlorophyll metabolism > chlorophyll catabolism > chlorophyll b reductase complex

Genes assigned to this bin (3):
- A04p08840
- A08p07050
- C08p08610
